Oxidative phosphorylation in Osmerus mordax

Class: Energy metabolism. Proteins placed by automatic annotation (unreviewed entries).

Other members. Genes: COX7B (C1BJQ1), COX41 (C1BKI0), COX42 (C1BL02)
